A KEGG organism pathway
Organism: Hetaerina americana (American ruby spot damselfly) (Eukaryotes > Animals > Insects > other Insecta)
Genes are placed on KEGG's reference pathway by orthology. The organism may not use every step.

[Genes]
- mtSSB (139697540): (RefSeq) single-stranded DNA-binding protein, mitochondrial isoform X1 [K03111]
- Pms2 (139690820): (RefSeq) mismatch repair endonuclease PMS2 [K10858]
- Mlh1 (139696211): (RefSeq) DNA mismatch repair protein Mlh1 [K08734]
- Msh6 (139690169): (RefSeq) DNA mismatch repair protein Msh6 [K08737]
- spel1 (139686138): (RefSeq) DNA mismatch repair protein Msh2 [K08735]
- Gnf1 (139696687): (RefSeq) replication factor [K10754]

This pathway is Mismatch repair - Hetaerina americana (American ruby spot damselfly).
KEGG pathway hamr03430
Class: Genetic Information Processing > Replication and repair
